L-serine biosynthesis in Fibrisoma montanum

Class: Amino-acid biosynthesis. Proteins placed by automatic annotation (unreviewed entries).

Sub-pathway: L-serine from 3-phospho-D-glycerate
Step 1 of 3: phosphoglycerate dehydrogenase (EC 1.1.1.95); 2-oxoglutarate reductase (EC 1.1.1.399). Genes: DYU11_20305 (A0A418M4X2)
  (2R)-3-phosphoglycerate + NAD(+) = 3-phosphooxypyruvate + NADH + H(+) [RHEA:12641]
  (R)-2-hydroxyglutarate + NAD(+) = 2-oxoglutarate + NADH + H(+) [RHEA:49612]
Step 2 of 3: phosphoserine transaminase (EC 2.6.1.52). Genes: DYU11_20310 (A0A418M3K0)
  O-phospho-L-serine + 2-oxoglutarate = 3-phosphooxypyruvate + L-glutamate [RHEA:14329]
  4-(phosphooxy)-L-threonine + 2-oxoglutarate = (R)-3-hydroxy-2-oxo-4-phosphooxybutanoate + L-glutamate [RHEA:16573]
